TBC/RABGAPs

Organism: Xenopus tropicalis
Source: Reactome R-XTR-8854214

Inferred computationally, by protein orthology, from the curated human pathway; names of forms and residue numbers follow that pathway's proteins.

PMID: 22251903, 11252952, 17901050, 16855591, 16136184, 23303910, 26272922, 19603039

Parent pathway: Rab regulation of trafficking

Steps (the source gives no order):

Step 1: TBC1D2A accerlates GTP hydrolysis by RAB7
H2O [cytosol] + RAB7A:GTP [lysosomal membrane] -> Pi [cytosol] + RAB7A:GDP [lysosomal membrane]
Enzyme or catalyst: RAB7A:GTP [lysosomal membrane], GTPase activity (EC 3.6.5.-)
Where:
  RAB7A:GTP = complex of RAB7A, GTP
  RAB7A:GDP = complex of GDP, RAB7A
PMID: 23562278, 20116244

Step 2: TBC1D25 accelerates GTP hydrolysis by RAB33B
H2O [cytosol] + RAB33:GTP [Golgi membrane] -> Pi [cytosol] + RAB33:GDP [Golgi membrane]
Enzyme or catalyst: RAB33:GTP [Golgi membrane], GTPase activity (EC 3.6.5.-)
Where:
  RAB33:GTP = complex of RAB33, GTP
  RAB33 = any of RAB33A, RAB33B
  RAB33:GDP = complex of GDP, RAB33
PMID: 21383079

Step 3: TBC1D7 binds TSC1-TSC2 complex
TSC1:TSC2 + TBC1D7 -> TBC1D7:TSC1:TSC2
Takes place in: cytosol
Where:
  TSC1:TSC2 = complex of TSC1, TSC2
  TBC1D7:TSC1:TSC2 = complex of TSC1:TSC2, TBC1D7
PMID: 17658474, 22795129, 18466115, 20095038

Step 4: TBC1D15 accelerates GTP hydrolysis by RAB7
H2O [cytosol] + RAB7A:GTP [lysosomal membrane] -> RAB7:GDP [lysosomal membrane] + Pi [cytosol]
Enzyme or catalyst: RAB7A:GTP [lysosomal membrane], GTPase activity (EC 3.6.5.-)
Activated by: tbc1d15 [cytosol]
Where:
  RAB7:GDP = complex of RAB7A, GDP
PMID: 16055087, 20363736

Step 5: TBC RabGAPs accelerate GTP hydrolysis by RAB35
RAB35:GTP [clathrin-coated endocytic vesicle membrane] + H2O [cytosol] -> RAB35:GDP [clathrin-coated endocytic vesicle membrane] + Pi [cytosol]
Enzyme or catalyst: RAB35:GTP [clathrin-coated endocytic vesicle membrane], GTPase activity (EC 3.6.5.-)
Activated by: tbc1d13 [cytosol]
Where:
  RAB35:GTP = complex of RAB35, GTP
  RAB35:GDP = complex of RAB35, GDP
PMID: 22226746, 22762500, 21458671, 18354496, 27329675, 20404108, 16950109, 20159556, 19729655, 27535913

Step 6: TBC1D17 binds OPTN:RAB8A
OPTN:RAB8:GTP [recycling endosome membrane] + TBC1D17 [recycling endosome] -> OPTN:RAB8:GTP:TBC1D17 [recycling endosome membrane]
Where:
  OPTN:RAB8:GTP = complex of RAB8:GTP, OPTN
  RAB8:GTP = complex of GTP, RAB8
  RAB8 = any of RAB8A, RAB8B
  OPTN:RAB8:GTP:TBC1D17 = complex of OPTN:RAB8:GTP, TBC1D17
PMID: 22854040

Participating genes (13): optn, rab33a, rab33b, rab35, rab7a, rab8a, rab8b, tbc1d13, tbc1d15, tbc1d17, tbc1d7, tsc1, tsc2